A KEGG organism pathway
Organism: Thalassomonas actiniarum (Prokaryotes > Bacteria > other Gammaproteobacteria > Thalassomonas)
Derived from the reference map by orthology, which does not show that the pathway is active here.

## Reaction sequence 1 (genes listed for only part of it)
(1) Acetyl-CoA <=> Acetoacetyl-CoA. 2 Acetyl-CoA <=> CoA + Acetoacetyl-CoA (R00238, EC 2.3.1.9). Catalysed by acetyl-CoA C-acetyltransferase: SG35_017555, SG35_009105.
(2) Acetoacetyl-CoA + Acetyl-CoA => (S)-3-Hydroxy-3-methylglutaryl-CoA. Reaction R01978. No gene is listed for this step.
(3) (S)-3-Hydroxy-3-methylglutaryl-CoA => Acetoacetate + Acetyl-CoA. (S)-3-Hydroxy-3-methylglutaryl-CoA <=> Acetyl-CoA + Acetoacetate (R01360, EC 4.1.3.4). Catalysed by hydroxymethylglutaryl-CoA lyase: SG35_017585.
(4) Acetoacetate <=> (R)-3-Hydroxybutanoate. (R)-3-Hydroxybutanoate + NAD+ <=> Acetoacetate + NADH + H+ (R01361, EC 1.1.1.30). Catalysed by 3-hydroxybutyrate dehydrogenase: SG35_008760.
(5) From the product of step 3: Acetoacetate => Acetone. Reaction R01366. No gene is listed for this step.

## Further reactions
  Succinate semialdehyde => Succinate. Succinate semialdehyde + NAD+ + H2O <=> Succinate + NADH + H+ (R00713, EC 1.2.1.16). Catalysed by succinate-semialdehyde dehydrogenase / glutarate-semialdehyde dehydrogenase: SG35_005460.
  Succinate semialdehyde => Succinate. Succinate semialdehyde + NADP+ + H2O <=> Succinate + NADPH + H+ (R00714, EC 1.2.1.16, 1.2.1.79). Catalysed by succinate-semialdehyde dehydrogenase / glutarate-semialdehyde dehydrogenase: SG35_005460.
  Acetoacetate <=> Acetoacetyl-CoA. Succinyl-CoA + Acetoacetate <=> Succinate + Acetoacetyl-CoA (R00410, EC 2.8.3.5). Catalysed by 3-oxoacid CoA-transferase subunit A: SG35_017590; 3-oxoacid CoA-transferase subunit B: SG35_017595.
  Succinate <=> Fumarate. Quinone + Succinate <=> Hydroquinone + Fumarate (R02164, EC 1.3.5.1). Catalysed by succinate dehydrogenase flavoprotein subunit: sdhA (SG35_019995); succinate dehydrogenase iron-sulfur subunit: SG35_019990; succinate dehydrogenase cytochrome b subunit: sdhC (SG35_020005); succinate dehydrogenase membrane anchor subunit: sdhD (SG35_020000).
  Pyruvate => (S)-2-Acetolactate. (S)-2-Acetolactate + CO2 <=> 2 Pyruvate (R00226, EC 2.2.1.6). Catalysed by acetolactate synthase I/II/III large subunit: SG35_017715, SG35_027815, SG35_031840, SG35_011195, SG35_011315; acetolactate synthase I/III small subunit: ilvN (SG35_011190); acetolactate synthase II small subunit: ilvM (SG35_027810).
  Butanoyl-CoA => Crotonoyl-CoA. Butanoyl-CoA + FAD <=> FADH2 + Crotonoyl-CoA (R01175, EC 1.3.8.1). Catalysed by butyryl-CoA dehydrogenase: SG35_004145.
  Crotonoyl-CoA => Butanoyl-CoA. Butanoyl-CoA + NAD+ <=> Crotonoyl-CoA + NADH + H+ (R01171, EC 1.3.1.44). Catalysed by enoyl-[acyl-carrier protein] reductase / trans-2-enoyl-CoA reductase (NAD+): SG35_023105.
  Crotonoyl-CoA <=> (S)-3-Hydroxybutanoyl-CoA. (S)-3-Hydroxybutanoyl-CoA <=> Crotonoyl-CoA + H2O (R03026, EC 4.2.1.17). Catalysed by 3-hydroxyacyl-CoA dehydrogenase / enoyl-CoA hydratase / 3-hydroxybutyryl-CoA epimerase: fadJ (SG35_008020), SG35_009110; 3-hydroxyacyl-CoA dehydrogenase / enoyl-CoA hydratase / 3-hydroxybutyryl-CoA epimerase / enoyl-CoA isomerase: fadB (SG35_024055).
  (S)-3-Hydroxybutanoyl-CoA <=> Acetoacetyl-CoA. (S)-3-Hydroxybutanoyl-CoA + NAD+ <=> Acetoacetyl-CoA + NADH + H+ (R01975, EC 1.1.1.35). Catalysed by 3-hydroxyacyl-CoA dehydrogenase / enoyl-CoA hydratase / 3-hydroxybutyryl-CoA epimerase: fadJ, SG35_009110; 3-hydroxyacyl-CoA dehydrogenase / enoyl-CoA hydratase / 3-hydroxybutyryl-CoA epimerase / enoyl-CoA isomerase: fadB.
  (S)-3-Hydroxybutanoyl-CoA <=> Acetoacetyl-CoA. (S)-3-Hydroxybutanoyl-CoA + NADP+ <=> Acetoacetyl-CoA + NADPH + H+ (R01976, EC 1.1.1.157). Catalysed by 3-hydroxybutyryl-CoA dehydrogenase: SG35_029410.
  (S)-3-Hydroxybutanoyl-CoA <=> (R)-3-Hydroxybutanoyl-CoA (R03276, EC 5.1.2.3). Catalysed by 3-hydroxyacyl-CoA dehydrogenase / enoyl-CoA hydratase / 3-hydroxybutyryl-CoA epimerase: fadJ, SG35_009110; 3-hydroxyacyl-CoA dehydrogenase / enoyl-CoA hydratase / 3-hydroxybutyryl-CoA epimerase / enoyl-CoA isomerase: fadB.
  (R)-3-Hydroxybutanoyl-CoA <=> Acetoacetyl-CoA. (R)-3-Hydroxybutanoyl-CoA + NADP+ <=> Acetoacetyl-CoA + NADPH + H+ (R01977, EC 1.1.1.36). Catalysed by acetoacetyl-CoA reductase: phbB (SG35_019425).
  (R)-3-Hydroxybutanoyl-CoA <=> Poly-beta-hydroxybutyrate. n (R)-3-Hydroxybutanoyl-CoA <=> Poly-beta-hydroxybutyrate + n CoA (R04254, EC 2.3.1.304). Catalysed by poly[(R)-3-hydroxyalkanoate] polymerase subunit PhaC: phaC (SG35_019435).
  Poly-beta-hydroxybutyrate <=> (R)-3-((R)-3-Hydroxybutanoyloxy)butanoate. Poly-beta-hydroxybutyrate + H2O <=> Poly[(R)-3-hydroxybutanoate]x + (R)-3-((R)-3-Hydroxybutanoyloxy)butanoate (R05118, EC 3.1.1.75). Catalysed by poly(3-hydroxybutyrate) depolymerase: SG35_019430.
  Glutaconyl-1-CoA => Crotonoyl-CoA. Glutaconyl-1-CoA <=> Crotonoyl-CoA + CO2 (R03028, EC 1.3.8.6, 7.2.4.5). Catalysed by carboxybiotin decarboxylase: SG35_004805.

Name of this pathway: Butanoate metabolism - Thalassomonas actiniarum
KEGG pathway tact00650
Class: Metabolism > Carbohydrate metabolism
